Protein lipoylation via endogenous pathway in Lysobacter dokdonensis DS-58

Class: Protein modification. Proteins placed by automatic annotation (unreviewed entries).

Sub-pathway: protein N(6)-(lipoyl)lysine from octanoyl-[acyl-carrier-protein]
Step 1 of 2: lipoyl(octanoyl) transferase (EC 2.3.1.181). Genes: lipB (LF41_1821, A0A0A2WGY2)
  octanoyl-[ACP] + L-lysyl-[protein] = N(6)-octanoyl-L-lysyl-[protein] + holo-[ACP] + H(+) [RHEA:17665]
Step 2 of 2: lipoyl synthase (EC 2.8.1.8). Genes: lipA (LF41_1820, A0A0A2WCW1)
  [[Fe-S] cluster scaffold protein carrying a second [4Fe-4S](2+) cluster] + N(6)-octanoyl-L-lysyl-[protein] + 2 oxidized [2Fe-2S]-[ferredoxin] + 2 S-adenosyl-L-methionine + 4 H(+) = [[Fe-S] cluster scaffold protein] + N(6)-[(R)-dihydrolipoyl]-L-lysyl-[protein] + 4 Fe(3+) + 2 hydrogen sulfide + 2 5'-deoxyadenosine + 2 L-methionine + 2 reduced [2Fe-2S]-[ferredoxin] [RHEA:16585]
